Carbohydrate-active enzymes of one genome, by CAZy family (locus or protein name [GenBank protein]).
Glycoside Hydrolases (GH) in 37 proteins; GlycosylTransferases (GT) in 40 proteins; Polysaccharide Lyases (PL) in 4 proteins; Carbohydrate Esterases (CE) in 5 proteins; Carbohydrate-Binding Modules (CBM) in 7 proteins

GH3
  PSH60_07520 (NagZ) [WLG75561.1]
  PSH60_06760 (BglX) [WLG75415.1]
GH13
  PSH60_14435 (TreS) [WLG71377.1]
  PSH60_23410 (TreC) [WLG73070.1]
  PSH60_14665 [WLG71421.1]
  PSH60_11995 (TreS) [WLG76411.1]
  PSH60_11990 [WLG76410.1]
GH15
  PSH60_09395 [WLG75911.1]
GH17
  PSH60_08555 [WLG75763.1]
GH17+GT2
  PSH60_06090 [WLG75286.1]
GH19
  PSH60_05740 [WLG75217.1]
  PSH60_18505 [WLG72150.1]
GH23
  PSH60_23390 (MltF) [WLG73066.1]
  PSH60_21315 [WLG72675.1]
  PSH60_08065 [WLG75667.1]
  PSH60_07455 [WLG75548.1]
GH23+CBM50+CBM50
  PSH60_11400 [WLG76296.1]
GH24
  PSH60_26250 [WLG73599.1]
GH39
  PSH60_09320 [WLG75896.1]
GH50
  PSH60_06445 [WLG75354.1]
GH73
  PSH60_20410 (FlgJ) [WLG72504.1]
GH77
  PSH60_14660 (MalQ) [WLG71420.1]
GH102
  PSH60_26920 [WLG73724.1]
GH103
  PSH60_25250 (MltB) [WLG73414.1]
  PSH60_25215 [WLG73408.1]
GH166+CE21
  PSH60_01345 [WLG74378.1]
GH186
  PSH60_05850 [WLG75238.1]
  PSH60_01740 [WLG74453.1]
GHnc
  PSH60_12795 [WLG76566.1]
  PSH60_15745 [WLG71626.1]
  PSH60_09825 [WLG75995.1]
  PSH60_21790 (MltG) [WLG72765.1]
  PSH60_25245 [WLG73413.1]
GT2
  PSH60_13930 (ArnC) [WLG76786.1]
  PSH60_02040 [WLG74511.1]
  PSH60_00770 (PgaC) [WLG74269.1]
  PSH60_20905 [WLG72597.1]
  PSH60_09340 [WLG75900.1]
  PSH60_07910 [WLG75636.1]
  PSH60_02240 [WLG74551.1]
  PSH60_07920 [WLG75638.1]
  PSH60_20950 [WLG72606.1]
  PSH60_04785 (Alg8) [WLG75032.1]
  PSH60_14695 [WLG71427.1]
GT4
  PSH60_23870 [WLG73156.1]
  PSH60_09325 [WLG75897.1]
  PSH60_02235 [WLG74550.1]
  PSH60_20940 [WLG72604.1]
  PSH60_02185 [WLG74540.1]
  PSH60_09315 [WLG75895.1]
  PSH60_07890 [WLG75632.1]
  PSH60_01370 (PelF) [WLG74383.1]
  PSH60_09310 [WLG75894.1]
GT5
  PSH60_14650 (GlgA) [WLG71418.1]
GT9
  PSH60_02180 (WaaC) [WLG74539.1]
  PSH60_02175 (WaaF) [WLG74538.1]
GT19
  PSH60_06205 (LpxB) [WLG75308.1]
GT28
  PSH60_04585 (MurG) [WLG74993.1]
GT30
  PSH60_02290 (WaaA) [WLG74561.1]
GT35
  PSH60_01625 [WLG74430.1]
GT51
  PSH60_01905 [WLG74485.1]
  PSH60_27235 (MtgA) [WLG73786.1]
  PSH60_28885 (PbpC) [WLG74101.1]
  PSH60_24200 (MrcB) [WLG73216.1]
GT83
  PSH60_17975 (ArnT) [WLG72051.1]
  PSH60_13945 (ArnT) [WLG76789.1]
GT104
  PSH60_08185 (EarP) [WLG75690.1]
GT119
  PSH60_04580 (FtsW) [WLG74992.1]
GT121
  PSH60_02245 [WLG74552.1]
GTnc
  PSH60_20935 [WLG72603.1]
  PSH60_07905 [WLG75635.1]
  PSH60_11920 [WLG76397.1]
PL1
  PSH60_13310 [WLG76666.1]
PL4
  PSH60_13305 [WLG76665.1]
PL5
  PSH60_04755 [WLG75027.1]
PL7
  PSH60_26855 [WLG73711.1]
CE4
  PSH60_19945 (PuuE) [WLG72416.1]
CE4+GH153
  PSH60_00765 (PgaB) [WLG74268.1]
CE9
  PSH60_23345 (NagA) [WLG73057.1]
CE11
  PSH60_04615 (LpxC) [WLG74999.1]
CBM48+GH13
  PSH60_12000 (GlgB) [WLG76412.1]
  PSH60_14655 (TreZ) [WLG71419.1]
  PSH60_14675 (GlgX) [WLG71423.1]
CBM50
  PSH60_06290 [WLG75323.1]
  PSH60_02420 [WLG74586.1]
  PSH60_01235 (LysM) [WLG74356.1]

Name of this entry: Pseudomonas simiae FP1885.